Oxidative Phosphorylation in Lactobacillus floricola DSM 23037 JCM 16512
Subsystem of EMBL GEMs Lactobacillus floricola DSM 23037 JCM 16512, a genome-scale metabolic model of Lactobacillus floricola DSM 23037 JCM 16512. It holds 5 reactions and 5 genes.
The model file names no subsystems; reactions are grouped by the subsystem or pathway that their identifiers have in BiGG, VMH, KEGG or MetaCyc, so a group may be only a fragment of its pathway.

- ATP [cytosol] + H2O [cytosol] + Calcium [extracellular space] => ADP [cytosol] + Calcium [cytosol] + H+ [cytosol] + Phosphate [cytosol]. Calcium transport via ABC system (EC 3.6.3.8), encoded by WP_056974319.1.
- 4 H+ [cytosol] + 0.5 O2 [cytosol] + Ubiquinol-8 [cytosol] => H2O [cytosol] + Ubiquinone-8 [cytosol] + 4 H+ [periplasm]. Cytochrome oxidase bo3 (ubiquinol-8: 4 protons) (periplasm), no gene assigned.
- H+ + NADPH + Ubiquinone-8 => NADP+ + Ubiquinol-8 in the cytosol. NADPH Quinone Reductase (Ubiquinone-8), encoded by WP_056974298.1.
- H+ + NADPH + Ubiquinone => NADP+ + Ubiquinol in the cytosol. QRr, encoded by WP_056974298.1.
- H+ + NADPH + Oxidized thioredoxin => NADP+ + Reduced thioredoxin in the cytosol. Thioredoxin reductase (NADPH) (EC 1.8.1.9), encoded by WP_056974425.1 or WP_056975218.1 or WP_082618829.1.

Genes: WP_056974319.1, WP_056974298.1, WP_056974425.1, WP_056975218.1, WP_082618829.1